Pathway: Alanine, aspartate and glutamate metabolism - Streptomyces reticuli
KEGG pathway srw00250
Organism: Streptomyces reticuli (Prokaryotes > Bacteria > Actinomycetota > Streptomyces)
Genes are placed on KEGG's reference pathway by orthology. The organism may not use every step.
Class: Metabolism > Amino acid metabolism

GABA (gamma-Aminobutyrate) shunt (module M00027, complete in this genome)
1. L-Glutamate => 4-Aminobutanoate. L-Glutamate <=> 4-Aminobutanoate + CO2 (R00261, EC 4.1.1.15). Catalysed by glutamate decarboxylase: gadB (TUE45_04897).
2. 4-Aminobutanoate <=> Succinate semialdehyde. 4-Aminobutanoate + 2-Oxoglutarate <=> Succinate semialdehyde + L-Glutamate (R01648, EC 2.6.1.19). Catalysed by 4-aminobutyrate aminotransferase: davT_2 (TUE45_07025); 4-aminobutyrate aminotransferase / (S)-3-amino-2-methylpropionate transaminase / 5-aminovalerate transaminase: gabT (TUE45_06177).
3. Succinate semialdehyde => Succinate. Succinate semialdehyde + NAD+ + H2O <=> Succinate + NADH + H+ (R00713, EC 1.2.1.16). Catalysed by succinate-semialdehyde dehydrogenase / glutarate-semialdehyde dehydrogenase: gabD1 (TUE45_01595), gabD2 (TUE45_05300). Alternatively: Succinate semialdehyde + NADP+ + H2O <=> Succinate + NADPH + H+ (R00714, EC 1.2.1.16, 1.2.1.79). Catalysed by succinate-semialdehyde dehydrogenase / glutarate-semialdehyde dehydrogenase: gabD1, gabD2.

Further reactions
L-Glutamate <=> Ammonia + 2-Oxoglutarate. L-Glutamate + NAD+ + H2O <=> 2-Oxoglutarate + Ammonia + NADH + H+ (R00243, EC 1.4.1.2, 1.4.1.3). Catalysed by glutamate dehydrogenase (NAD(P)+): rocG (TUE45_06900); glutamate dehydrogenase: gdhB (TUE45_03585).
L-Glutamate <=> Ammonia + 2-Oxoglutarate. L-Glutamate + NADP+ + H2O <=> 2-Oxoglutarate + Ammonia + NADPH + H+ (R00248, EC 1.4.1.13, 1.4.1.3). Catalysed by glutamate dehydrogenase (NAD(P)+): rocG; glutamate synthase (NADPH) large chain: gltB_3 (TUE45_02552); glutamate synthase (NADPH) small chain: gltB_1 (TUE45_02479), gltB_2 (TUE45_02551).
L-Glutamine + 2-Oxoglutarate => L-Glutamate. 2 L-Glutamate + NADP+ <=> L-Glutamine + 2-Oxoglutarate + NADPH + H+ (R00114, EC 1.4.1.13). Catalysed by glutamate synthase (NADPH) large chain: gltB_3; glutamate synthase (NADPH) small chain: gltB_1, gltB_2.
L-Glutamate => L-Glutamine. ATP + L-Glutamate + Ammonia <=> ADP + Orthophosphate + L-Glutamine (R00253, EC 6.3.1.2). Catalysed by glutamine synthetase: glnA_1 (TUE45_02038), glnA_2 (TUE45_02743), glnII (TUE45_02754), glnA_3 (TUE45_02803), glnA_4 (TUE45_07356).
L-Glutamine => Ammonia + L-Glutamate. L-Glutamine + H2O <=> L-Glutamate + Ammonia (R00256, EC 3.5.1.2, 6.3.5.5). Catalysed by glutaminase: glsA (TUE45_01064); carbamoyl-phosphate synthase large subunit: carB_1 (TUE45_01888), carB_2 (TUE45_06915); carbamoyl-phosphate synthase small subunit: carA_1 (TUE45_01889), carA_2 (TUE45_06916); phosphoribosylformylglycinamidine synthase subunit PurQ / glutaminase: purQ (TUE45_03655).
L-Glutamine => Carbamoyl phosphate. 2 ATP + L-Glutamine + HCO3- + H2O <=> 2 ADP + Orthophosphate + L-Glutamate + Carbamoyl phosphate (R00575, EC 6.3.5.5). Catalysed by carbamoyl-phosphate synthase large subunit: carB_1, carB_2; carbamoyl-phosphate synthase small subunit: carA_1, carA_2.
L-Glutamine => D-Glucosamine 6-phosphate. L-Glutamine + D-Fructose 6-phosphate <=> L-Glutamate + D-Glucosamine 6-phosphate (R00768, EC 2.6.1.16). Catalysed by glutamine---fructose-6-phosphate transaminase (isomerizing): glmS_2 (TUE45_03405), glmS_3 (TUE45_05252).
L-Glutamine => 5-Phosphoribosylamine. 5-Phosphoribosylamine + Diphosphate + L-Glutamate <=> L-Glutamine + 5-Phospho-alpha-D-ribose 1-diphosphate + H2O (R01072, EC 2.4.2.14). Catalysed by amidophosphoribosyltransferase: purF (TUE45_03650).
(S)-1-Pyrroline-5-carboxylate <=> L-Glutamate. (S)-1-Pyrroline-5-carboxylate + NAD+ + 2 H2O <=> L-Glutamate + NADH + H+ (R00707, EC 1.2.1.88). Catalysed by 1-pyrroline-5-carboxylate dehydrogenase: rocA1 (TUE45_06017).
(S)-1-Pyrroline-5-carboxylate <=> L-Glutamate. (S)-1-Pyrroline-5-carboxylate + NADP+ + 2 H2O <=> L-Glutamate + NADPH + H+ (R00708, EC 1.2.1.88). Catalysed by 1-pyrroline-5-carboxylate dehydrogenase: rocA1.
L-Alanine <=> Pyruvate. L-Alanine + 2-Oxoglutarate <=> Pyruvate + L-Glutamate (R00258, EC 2.6.1.2). Catalysed by alanine-synthesizing transaminase: alaA_1 (TUE45_05514), alaA_2 (TUE45_06845).
Pyruvate => L-Alanine. L-Alanine + NAD+ + H2O <=> Pyruvate + Ammonia + NADH + H+ (R00396, EC 1.4.1.1). Catalysed by alanine dehydrogenase: ald (TUE45_02242).
L-Aspartate <=> Oxaloacetate. L-Aspartate + 2-Oxoglutarate <=> Oxaloacetate + L-Glutamate (R00355, EC 2.6.1.1). Catalysed by aspartate aminotransferase: TUE45_05187, TUE45_06905.
L-Aspartate => Oxaloacetate. L-Aspartate + H2O + Oxygen <=> Oxaloacetate + Ammonia + Hydrogen peroxide (R00357, EC 1.4.3.16). Catalysed by L-aspartate oxidase: nadB (TUE45_04928).
L-Aspartate => Fumarate. L-Aspartate <=> Fumarate + Ammonia (R00490, EC 4.3.1.1). Catalysed by aspartate ammonia-lyase: aspA (TUE45_01065).
L-Aspartate <=> L-Asparagine. ATP + L-Aspartate + L-Glutamine + H2O <=> AMP + Diphosphate + L-Asparagine + L-Glutamate (R00578, EC 6.3.5.4). Catalysed by asparagine synthase (glutamine-hydrolysing): asnO_1 (TUE45_00974), asnO_2 (TUE45_01109), asnO_3 (TUE45_01200), TUE45_01929, asnO_4 (TUE45_03030), TUE45_07343, TUE45_pSRTUE45c_0245 (TUE45_pSRc_0245), asnB (TUE45_pSRc_0301).
L-Aspartate => N6-(1,2-Dicarboxyethyl)-AMP. GTP + IMP + L-Aspartate <=> GDP + Orthophosphate + N6-(1,2-Dicarboxyethyl)-AMP (R01135, EC 6.3.4.4). Catalysed by adenylosuccinate synthase: purA (TUE45_04103).
N6-(1,2-Dicarboxyethyl)-AMP => Fumarate. N6-(1,2-Dicarboxyethyl)-AMP <=> Fumarate + AMP (R01083, EC 4.3.2.2). Catalysed by adenylosuccinate lyase: purB (TUE45_01648).
L-Aspartate => N-Carbamoyl-L-aspartate. Carbamoyl phosphate + L-Aspartate <=> Orthophosphate + N-Carbamoyl-L-aspartate (R01397, EC 2.1.3.2). Catalysed by aspartate carbamoyltransferase catalytic subunit: pyrB (TUE45_01892).
L-Aspartate => N-(L-Arginino)succinate. ATP + L-Citrulline + L-Aspartate <=> AMP + Diphosphate + N-(L-Arginino)succinate (R01954, EC 6.3.4.5). Catalysed by argininosuccinate synthase: argG (TUE45_01991).
N-(L-Arginino)succinate => Fumarate. N-(L-Arginino)succinate <=> Fumarate + L-Arginine (R01086, EC 4.3.2.1). Catalysed by argininosuccinate lyase: argH (TUE45_01990).

Modules complete in this genome
GABA (gamma-Aminobutyrate) shunt (M00027)
